MapMan bin: Protein homeostasis > ubiquitin-proteasome system > N-degron pathways > Pro/N-degron pathway > GID ubiquitination complex > N-recognin component GID4/GID10
Species: Malus domestica
Database: MapMan bin assignment (PLAZA 5.0)
Identifier: 19.2.1.3.1.4
Parent bin: Protein homeostasis > ubiquitin-proteasome system > N-degron pathways > Pro/N-degron pathway > GID ubiquitination complex

Genes assigned to this bin (2):
- MD04G1133400
- MD12G1146200
